Organism: Xenopus tropicalis

Inferred computationally, by protein orthology, from the curated human pathway; names of forms and residue numbers follow that pathway's proteins.

Steps (the source gives no order):

Step 1: CNIH1 binds TFGA and AREG precursors
TFGA, AREG precursors + CNIH1 → CNIH1:TFGA,AREG precursors
Takes place in: endoplasmic reticulum membrane
Where:
  TFGA, AREG precursors = any of areg, tgfa
  CNIH1:TFGA,AREG precursors = complex of TFGA, AREG precursors, CNIH1
References, PMID: 17607000, 20533886

Step 2: LMAN family proteins bind glycosylated cargo
glycosylated LMAN cargo [endoplasmic reticulum lumen] + LMAN family receptors [endoplasmic reticulum membrane] → LMAN receptor:glycosylated cargo [endoplasmic reticulum membrane]
Where:
  glycosylated LMAN cargo = any of (Glc)3(GlcNAc)2(Man)9-CTSC, (Glc)3(GlcNAc)2(Man)9-CTSZ, (Glc)3(GlcNAc)2(Man)9-SERPINA1
  (Glc)3(GlcNAc)2(Man)9-CTSC: with N4-(N-acetylamino)glucosyl-L-asparagine
  (Glc)3(GlcNAc)2(Man)9-CTSZ: with N4-(N-acetylamino)glucosyl-L-asparagine
  (Glc)3(GlcNAc)2(Man)9-SERPINA1: with N4-(N-acetylamino)glucosyl-L-asparagine
  LMAN family receptors = any of LMAN1 hexamer, LMAN2, LMAN2L, Homologues of LMAN1L
  LMAN1 hexamer = complex of 6 LMAN1
  Homologues of LMAN1L = any of lman1, cplx3
  LMAN receptor:glycosylated cargo = complex of glycosylated LMAN cargo, LMAN family receptors
References, PMID: 10652252, 18025080, 9395526, 16129679, 22013193, 10559958, 20477988, 18283111, 20533886

Step 3: SEC4C,D bind GOSR2 and STX5
SEC23A [cytosol] + GOSR2,STX5 [endoplasmic reticulum membrane] + SEC24C,D [cytosol] → SEC23A:SEC24C,D:GOSR2,STX5 [endoplasmic reticulum membrane]
Where:
  GOSR2,STX5 = any of GOSR2, STX5
  SEC24C,D = any of SEC24C, SEC24D
  SEC23A:SEC24C,D:GOSR2,STX5 = complex of SEC23A, GOSR2,STX5, SEC24C,D
References, PMID: 18843296

Step 4: CNIH2,3 bind GRIA1
GRIA1 + CNIH3 → CNIH2,3:GRIA1
Takes place in: endoplasmic reticulum membrane
Where:
  CNIH2,3:GRIA1 = complex of GRIA1, CNIH3
References, PMID: 20805473, 19265014, 20533886

Participating genes (17): areg, cnih1, cnih3, cplx3, ctsc, ctsz, gosr2, gria1, lman1, lman2, lman2l, sec23a, sec24c, sec24d, serpina1, stx5, tgfa

Name of the pathway: Cargo concentration in the ER
Reactome R-XTR-5694530

Part of: ER to Golgi Anterograde Transport

References, PMID: 12426382, 12941276, 18843296, 12819131, 23378591, 21878990, 22013193, 12941277, 20533886, 25619253